One subsystem of 343874.12 (emmamglass/ProbioticsAndWomensHealth), a genome-scale metabolic model of Empedobacter falsenii: 3 reactions and 4 genes.
The model file names no subsystems; reactions are grouped by the subsystem or pathway that their identifiers have in BiGG, VMH, KEGG or MetaCyc, so a group may be only a fragment of its pathway.
Identifiers like pet:PEIBARAKI_5941 are KEGG genes, often of other species, which seem to stand in for this genome's matching genes.

- (+)-chiro-inositol + NAD <=> (2R,3R,4S,5S,6R)-2,3,4,5,6-pentahydroxycyclohexanone + NADH + H+ in the cytosol. D-Chiro-Inositol:Nad+ Oxidoreductase (EC 1.1.1.18, 1.1.1.369), encoded by pet:PEIBARAKI_5941 or vte:BHY08_01340.
- Phytate + H2O <=> Inositol 1,2,4,5,6-pentakisphosphate + Phosphate in the cytosol. Myo-Inositol-Hexaphosphate 3-Phosphohydrolase (EC 3.1.3.62, 3.1.3.8), encoded by efal:FH779_09525.
- scyllo-Inositol + NADP <=> NADPH + H+ + 2-Inosose in the cytosol. scyllo-inositol:NADP+ oxidoreductase (EC 1.1.1.-, 1.1.1.371), encoded by cale:FDN13_11665.

Subsystem: Inositol phosphate metabolism